Organism: Nitrosopumilus adriaticus. Proteins placed by automatic annotation (unreviewed entries).

Sub-pathway: isocitrate from oxaloacetate
Step 1 of 2: citrate synthase (unknown stereospecificity) (EC 2.3.3.16); citrate (Si)-synthase (EC 2.3.3.1). Genes: gltA (NADRNF5_0840, A0A0D5C165)
  oxaloacetate + acetyl-CoA + H2O = citrate + CoA + H(+) [RHEA:16845]

Sub-pathway: succinate from succinyl-CoA (ligase route)
Step 1 of 1: succinate--CoA ligase (ADP-forming) (EC 6.2.1.5); succinate--CoA ligase (GDP-forming) (EC 6.2.1.4). Genes: sucD (NADRNF5_0764, A0A0D5C1M7)
  succinate + ATP + CoA = succinyl-CoA + ADP + phosphate [RHEA:17661]
  GTP + succinate + CoA = succinyl-CoA + GDP + phosphate [RHEA:22120]

Pathway: tricarboxylic acid cycle (carbohydrate metabolism) in Nitrosopumilus adriaticus.
